Organism: Brucella abortus 2308. Proteins placed by automatic annotation (unreviewed entries).

Sub-pathway: 5-aminolevulinate from glycine
Step 1 of 1: 5-aminolevulinate synthase (EC 2.3.1.37). Genes: BAB1_0349 (Q2YPJ1)
  succinyl-CoA + glycine + H(+) = 5-aminolevulinate + CO2 + CoA [RHEA:12921]

Sub-pathway: coproporphyrinogen-III from 5-aminolevulinate
Step 1 of 4: porphobilinogen synthase (EC 4.2.1.24). Genes: hemB (BAB1_0780, Q2YNA2)
  2 5-aminolevulinate = porphobilinogen + 2 H2O + H(+) [RHEA:24064]
Step 3 of 4: uroporphyrinogen-III synthase (EC 4.2.1.75). Genes: hemD (BAB1_1886, Q2YLM6)
  hydroxymethylbilane = uroporphyrinogen III + H2O [RHEA:18965]

Sub-pathway: protoporphyrinogen-IX from coproporphyrinogen-III (AdoMet route)
Step 1 of 1: coproporphyrinogen dehydrogenase (EC 1.3.98.3). Genes: hemN-2 (BAB2_1161, Q2YJA5), BAB1_0675 (Q2YN08)
  coproporphyrinogen III + 2 S-adenosyl-L-methionine = protoporphyrinogen IX + 2 5'-deoxyadenosine + 2 L-methionine + 2 CO2 [RHEA:15425]

Sub-pathway: protoporphyrin-IX from protoporphyrinogen-IX
Step 1 of 1. Genes: BAB1_2066 (Q2YR08)
  protoporphyrinogen IX + 3 A = protoporphyrin IX + 3 AH2 [RHEA:62000]

Pathway: protoporphyrin-IX biosynthesis (porphyrin-containing compound metabolism) in Brucella abortus 2308.
